DNA replication in Tardiphaga robiniae

Class: Genetic information processing. Proteins placed by automatic annotation (unreviewed entries).

Member: ribonucleoside-diphosphate reductase (EC 1.17.4.1). Genes: A4A58_07995 (A0A163ZCT1), A4A58_08000 (A0A163ZCU7)
  a 2'-deoxyribonucleoside 5'-diphosphate + [thioredoxin]-disulfide + H2O = a ribonucleoside 5'-diphosphate + [thioredoxin]-dithiol [RHEA:23252]
